RNA > processing;PS
Chlamydomonas reinhardtii, MapMan bin assignment (MapMan 3, JGI v5.5)

Parent bin: RNA
Child terms with annotated genes: RNA > processing;PS > lightreaction (2)

RNA > processing;PS > lightreaction (2):
CHLRE_01g039300v5 CHLRE_09g416200v5
